One subsystem of 16bestgem Ascophyllum nodosum MALE, a genome-scale metabolic model of Ascophyllum nodosum: 8 reactions and 29 genes.

1. 5-Formyltetrahydrofolate cyclo-ligase (ADP-forming)
   a (6S)-5-formyltetrahydrofolate + ATP -> a 5,10-methenyltetrahydrofolate + ADP + phosphate  (cytosol)
   Genes: (A_nodosum_M_contig1615_12_1) or (A_nodosum_M_contig52_16_1)

2. 5,10-Methenyltetrahydrofolate 5-hydrolase(decyclizing)
   a 5,10-methenyltetrahydrofolate + H2O <-> an N10-formyltetrahydrofolate + H+  (cytosol)
   Genes: (A_nodosum_M_contig260_41_2) or (A_nodosum_M_contig251_40_1) or (A_nodosum_M_contig181_24_1) or (A_nodosum_M_contig30_49_2)

3. 5,10-methylenetetrahydrofolate:NADP+ oxidoreductase
   a 5,10-methylenetetrahydrofolate + NADP+ <-> a 5,10-methenyltetrahydrofolate + NADPH  (cytosol)
   Genes: (A_nodosum_M_contig260_41_2) or (A_nodosum_M_contig251_40_1) or (A_nodosum_M_contig30_49_2) or (A_nodosum_M_contig181_24_1) or (A_nodosum_M_contig268_24_1) or (A_nodosum_M_contig429_12_2)

4. 5-Methyltetrahydrofolate:L-homocysteine S-methyltransferase
   a 5-methyltetrahydrofolate + L-homocysteine -> L-methionine + a tetrahydrofolate  (cytosol)
   Genes: (A_nodosum_M_contig209_6_6) or (A_nodosum_M_contig1316_20_1)

5. glycine synthase
   glycine + a tetrahydrofolate + NAD+ <-> a 5,10-methylenetetrahydrofolate + ammonium + CO2 + NADH  (cytosol)
   Genes: (A_nodosum_M_contig2172_14_1) or (A_nodosum_M_contig2172_17_1) or (A_nodosum_M_contig187_12_3) or (A_nodosum_M_contig154_3_1)

6. 5,10-Methylenetetrahydrofolate:glycine hydroxymethyltransferase
   L-serine + a tetrahydrofolate <-> glycine + a 5,10-methylenetetrahydrofolate + H2O  (cytosol)
   Genes: (A_nodosum_M_contig743_7_1) or (A_nodosum_M_contig96_67_3) or (A_nodosum_M_contig2160_7_5) or (A_nodosum_M_contig6399_2_1)

7. 5,10-Methylenetetrahydrofolate:dUMP C-methyltransferase
   a 5,10-methylenetetrahydrofolate + dUMP -> dTMP + a 7,8-dihydrofolate  (cytosol)
   Genes: (A_nodosum_M_contig2279_5_1 and A_nodosum_M_contig2279_12_1) or (A_nodosum_M_contig52_14_2) or (A_nodosum_M_contig1765_13_1) or (A_nodosum_M_contig821_30_2) or (A_nodosum_M_contig330_19_4) or (A_nodosum_M_contig175_13_1) or (A_nodosum_M_contig94_65_1)

8. 5,6,7,8-Tetrahydrofolate:NADP+ oxidoreductase
   a 7,8-dihydrofolate + NADPH + H+ -> a tetrahydrofolate + NADP+  (cytosol)
   Genes: (A_nodosum_M_contig52_14_2) or (A_nodosum_M_contig545_42_2) or (A_nodosum_M_contig1765_13_1) or (A_nodosum_M_contig94_65_1) or (A_nodosum_M_contig3742_7_1) or (A_nodosum_M_contig81_3_1)

Subsystem: N10-formyl-tetrahydrofolate biosynthesis